# Biosynthesis of various plant secondary metabolites - Chromobacterium sp. ATCC 53434
KEGG pathway chro00999
Organism: Chromobacterium sp. ATCC 53434 (Prokaryotes > Bacteria > Betaproteobacteria > Chromobacterium)
Derived from the reference map by orthology, which does not show that the pathway is active here.
Class: Metabolism > Biosynthesis of other secondary metabolites

Reactions:
* L-Methionine => S-Adenosyl-L-methionine. Orthophosphate + Diphosphate + S-Adenosyl-L-methionine <=> ATP + L-Methionine + H2O (R00177, EC 2.5.1.6). Catalysed by S-adenosylmethionine synthetase: CXB49_17450.
* 3-Dehydroshikimate => 3,5-Dehydroshikimate. 3-Dehydroshikimate + NADP+ <=> 3,5-Dehydroshikimate + NADPH + H+ (R12885, EC 1.1.1.25). Catalysed by shikimate dehydrogenase: CXB49_03410.
